L-phenylalanine biosynthesis in Aspergillus cristatus

Class: Amino-acid biosynthesis. Proteins placed by automatic annotation (unreviewed entries).

Sub-pathway: phenylpyruvate from prephenate
Step 1 of 1: prephenate dehydratase (EC 4.2.1.51). Genes: SI65_01158 (A0A1E3BRJ6)
  prephenate + H(+) = 3-phenylpyruvate + CO2 + H2O [RHEA:21648]
